One subsystem of Path2Models BMID000000140213, a genome-scale metabolic model of Brucella pinnipedialis (strain NCTC 12890 / BCCN 94-73 / B2/94): 81 reactions and 109 genes.
The model assigns no subsystems; reactions are grouped by the KEGG pathway of their KEGG reaction, so a group may be only a fragment of its pathway. Arrows are two-way because the pipeline did not curate directions.

reaction | equation | compartment | EC | gene rule | PMID
ATP:D-ribose-5-phosphate diphosphotransferase | H(+) + AMP + 5-phosphoribosyl diphosphate <=> ATP + D-ribose 5-phosphate | intracellular | 2.7.6.1 | BPI_I1587 or MetaCyc_GJF0_1585_MONOMER | -
D-Ribose 1,5-phosphomutase | alpha-D-ribose 1-phosphate(2-) <=> D-ribose 5-phosphate | intracellular | 5.4.2.2, 5.4.2.7 | BPI_I59 | -
AMP phosphoribohydrolase | adenine + D-ribose 5-phosphate <=> AMP + H2O | intracellular | 3.2.2.4 | BPI_I660 or MetaCyc_GJF0_657_MONOMER | -
5'-Inosinate phosphoribohydrolase | hypoxanthine + D-ribose 5-phosphate <=> IMP(2-) + H2O | intracellular | 3.2.2.12 | BPI_I2045 | -
IMP:L-aspartate ligase (GDP-forming) | H(+) + IMP(2-) + L-aspartate(1-) + GTP <=> 2 H(+) + GDP(2-) + N(6)-(1,2-dicarboxylatoethyl)-AMP(4-) + phosphate | intracellular | 6.3.4.4 | BPI_I1745 or MetaCyc_GJF0_1743_MONOMER | -
N6-(1,2-dicarboxyethyl)AMP AMP-lyase (fumarate-forming) | AMP + fumarate(2-) <=> N(6)-(1,2-dicarboxylatoethyl)-AMP(4-) | intracellular | 4.3.2.2 | BPI_I885 or MetaCyc_GJF0_882_MONOMER | -
2'-Deoxyguanosine 5'-diphosphate:oxidized-thioredoxin 2'-oxidoreductase | thioredoxin + GDP(2-) <=> thioredoxin disulfide + H2O + dGDP | intracellular | 1.17.4.1 | BPI_I1084 or BPI_II313 or BPI_II314 or MetaCyc_GJF0_2553_MONOMER | -
ATP:dGMP phosphotransferase | dGDP + ADP <=> ATP + dGMP(2-) | intracellular | 2.7.4.12, 2.7.4.8 | BPI_I493 | -
2'-Deoxyguanosine 5'-triphosphate diphosphohydrolase | H2O + dGTP(3-) <=> H(+) + diphosphate(3-) + dGMP(2-) | intracellular | 3.5.4.25, 3.6.1.-, 3.6.1.19, 3.6.1.23, 3.6.1.55, 3.6.1.56 | BPI_I176 | -
5-phosphoribosylamine:diphosphate phospho-alpha-D-ribosyltransferase (glutamate-amidating) | H2O + L-glutamine zwitterion + 5-phosphoribosyl diphosphate <=> diphosphate(3-) + 5-phosphonato-D-ribosylaminium(1-) + L-glutamate | intracellular | 2.4.2.14 | BPI_I476 or MetaCyc_GJF0_475_MONOMER | -
Xanthosine-5'-phosphate:L-glutamine amido-ligase (AMP-forming) | H2O + 5'-xanthylate(2-) + ATP + L-glutamine zwitterion <=> 2 H(+) + diphosphate(3-) + GMP(3-) + AMP + L-glutamate | intracellular | 6.3.4.1, 6.3.5.2 | BPI_II359 or MetaCyc_GJF0_2599_MONOMER | -
5'-Phosphoribosylformylglycinamide:L-glutamine amido-ligase (ADP-forming) | H2O + ATP + L-glutamine zwitterion + N(2)-formyl-N(1)-(5-phospho-D-ribosyl)glycinamide(2-) <=> H(+) + 2-(Formamido)-N1-(5-prime-phosphoribosyl)acetamidine + ADP + L-glutamate + phosphate | intracellular | 6.3.5.3 | BPI_I875 or BPI_I878 or BPI_I879 or MetaCyc_GJF0_872_MONOMER or MetaCyc_GJF0_875_MONOMER or MetaCyc_GJF0_876_MONOMER | -
2-(Formamido)-N1-(5-phosphoribosyl)acetamidine cyclo-ligase (ADP-forming) | H(+) + ATP + 2-(Formamido)-N1-(5-prime-phosphoribosyl)acetamidine <=> H(+) + 5-amino-1-(5-phosphonato-D-ribosyl)imidazol-3-ium + ADP + phosphate | intracellular | 6.3.3.1 | BPI_I743 or MetaCyc_GJF0_740_MONOMER | -
5-amino-1-(5-phospho-D-ribosyl)imidazole:carbon-dioxide ligase (ADP-forming) | 2 H(+) + 5-carboxylatoamino-1-(5-O-phosphonato-D-ribosyl)imidazole(3-) + ADP + phosphate <=> ATP + 5-amino-1-(5-phosphonato-D-ribosyl)imidazol-3-ium + bicarbonate | intracellular | 6.3.4.18 | BPI_I1805 or MetaCyc_GJF0_1803_MONOMER | -
1-(5-phospho-D-ribosyl)-5-amino-4-imidazolecarboxylate carboxy-lyase | 2 H(+) + 5-amino-1-(5-phosphonato-D-ribosyl)imidazole-4-carboxylate <=> CO(2) + 5-amino-1-(5-phosphonato-D-ribosyl)imidazol-3-ium | intracellular | 4.1.1.21 | MetaCyc_GJF0_1802_MONOMER or MetaCyc_GJF0_1803_MONOMER | -
Urea amidohydrolase | 2 H(+) + urea + H2O <=> CO(2) + 2 NH4(+) | intracellular | 3.5.1.5 | BPI_I1406 or BPI_I1407 or BPI_I1408 or BPI_I302 or BPI_I303 or BPI_I304 or MetaCyc_GJF0_301_MONOMER or MetaCyc_GJF0_302_MONOMER or MetaCyc_GJF0_303_MONOMER or MetaCyc_GJF0_1404_MONOMER or MetaCyc_GJF0_1405_MONOMER or MetaCyc_GJF0_1406_MONOMER | -
(S)-ureidoglycolate amidohydrolase (decarboxylating) | 2 H(+) + H2O + (-)-ureidoglycolate <=> CO(2) + 2 NH4(+) + glyoxylate | intracellular | 3.5.3.19 | BPI_I535 or MetaCyc_GJF0_534_MONOMER | -
ATP:carbamate phosphotransferase | 2 H(+) + carbamoyl phosphate(2-) + ADP <=> CO(2) + NH4(+) + ATP | intracellular | 2.7.2.2 | - | -
Ureidoglycine aminohydrolase | H2O + (S)-2-ureidoglycine <=> NH4(+) + (-)-ureidoglycolate | intracellular | 3.5.3.-, 3.5.3.9 | BPI_I380 or MetaCyc_GJF0_379_MONOMER | -
Adenine aminohydrolase | H(+) + adenine + H2O <=> NH4(+) + hypoxanthine | intracellular | 3.5.4.2 | BPI_II708 or MetaCyc_GJF0_2948_MONOMER | -
IMP:diphosphate phospho-D-ribosyltransferase | hypoxanthine + 5-phosphoribosyl diphosphate <=> diphosphate(3-) + IMP(2-) | intracellular | 2.4.2.8 | BPI_I2045 or MetaCyc_GJF0_2043_MONOMER | -
IMP:NAD+ oxidoreductase | H(+) + NADH(2-) + 5'-xanthylate(2-) <=> IMP(2-) + H2O + NAD(+) | intracellular | 1.1.1.205 | BPI_II350 or MetaCyc_GJF0_2590_MONOMER | -
Inosine 5'-triphosphate pyrophosphohydrolase | H2O + ITP(3-) <=> H(+) + diphosphate(3-) + IMP(2-) | intracellular | 3.6.1.-, 3.6.1.19, 3.6.1.8 | BPI_I1110 or BPI_I176 | -
IMP 1,2-hydrolase (decyclizing) | IMP(2-) + H2O <=> 5-formamido-1-(5-phospho-D-ribosyl)imidazole-4-carboxamide(2-) | intracellular | 2.1.2.3, 3.5.4.10 | BPI_I1872 or MetaCyc_GJF0_1870_MONOMER | -
10-Formyltetrahydrofolate:5'-phosphoribosyl-5-amino-4-imidazolecarboxamide formyltransferase | 10-formyltetrahydrofolate(2-) + 5-amino-1-(5-phospho-D-ribosyl)imidazole-4-carboxamide(2-) <=> 5-formamido-1-(5-phospho-D-ribosyl)imidazole-4-carboxamide(2-) + (6S)-5,6,7,8-tetrahydrofolate | intracellular | 2.1.2.3 | BPI_I1872 or BPI_I742 or MetaCyc_GJF0_1870_MONOMER | -
5-formaminoimidazole-4-carboxamide-1-beta-D-ribofuranosyl 5'-monophosphate synthetase | ATP + 5-amino-1-(5-phospho-D-ribosyl)imidazole-4-carboxamide(2-) + formate <=> 5-formamido-1-(5-phospho-D-ribosyl)imidazole-4-carboxamide(2-) + ADP + phosphate | intracellular | 6.3.4.- | BPI_I1872 | -
10-Formyltetrahydrofolate:5'-phosphoribosylglycinamide formyltransferase | H(+) + N(2)-formyl-N(1)-(5-phospho-D-ribosyl)glycinamide(2-) + (6S)-5,6,7,8-tetrahydrofolate <=> 10-formyltetrahydrofolate(2-) + N(1)-(5-phospho-D-ribosyl)glycinamide(1-) | intracellular | 2.1.2.2 | BPI_I742 or BPI_I1872 or MetaCyc_GJF0_739_MONOMER | -
5-Phospho-D-ribosylamine:glycine ligase (ADP-forming) | H(+) + N(1)-(5-phospho-D-ribosyl)glycinamide(1-) + ADP + phosphate <=> glycine + ATP + 5-phosphonato-D-ribosylaminium(1-) | intracellular | 6.3.4.13 | BPI_I445 or MetaCyc_GJF0_444_MONOMER | -
ATP:polynucleotide adenylyltransferase | ATP + A 3'-phosphopolynucleotide <=> diphosphate(3-) + A 3'-phosphopolynucleotide | intracellular | 2.7.7.19, 2.7.7.48, 2.7.7.6 | BPI_I1257 or BPI_I1289 or BPI_I1290 or BPI_I686 | -
polyribonucleotide:phosphate adenylyltransferase | A 3'-phosphopolynucleotide + phosphate <=> A 3'-phosphopolynucleotide + ADP | intracellular | 2.7.7.8 | BPI_I2226 | -
polyribonucleotide:phosphate guanylyltransferase | A 3'-phosphopolynucleotide + phosphate <=> GDP(2-) + A 3'-phosphopolynucleotide | intracellular | 2.7.7.8 | BPI_I2226 | -
GTP:RNA guanylyltransferase (DNA-directed) | A 3'-phosphopolynucleotide + GTP <=> diphosphate(3-) + A 3'-phosphopolynucleotide | intracellular | 2.7.7.48, 2.7.7.6 | BPI_I1257 or BPI_I1289 or BPI_I1290 or BPI_I686 | -
Deoxyadenosine 5'-triphosphate:DNA deoxynucleotidyltransferase (DNA-directed) | diphosphate(3-) + DNA <=> dATP + DNA | intracellular | 2.7.7.7 | BPI_I1032 or BPI_I124 or BPI_I2 or BPI_I2115 or BPI_I2129 or BPI_I35 or BPI_I721 or BPI_I864 or BPI_II1061 or BPI_II680 | -
ATP:dADP phosphotransferase | ATP + dADP <=> dATP + ADP | intracellular | 2.7.4.6 | BPI_I725 or MetaCyc_GJF0_722_MONOMER | -
dATP:pyruvate 2-O-phosphotransferase | pyruvate + dATP <=> H(+) + dADP + phosphoenolpyruvate | intracellular | 2.7.1.40 | BPI_I725 | -
2'-Deoxyadenosine 5'-diphosphate:oxidized-thioredoxin 2'-oxidoreductase | thioredoxin + ADP <=> thioredoxin disulfide + H2O + dADP | intracellular | 1.17.4.1 | BPI_I1084 or BPI_II313 or BPI_II314 or MetaCyc_GJF0_2554_MONOMER or MetaCyc_GJF0_1082_MONOMER | -
ATP:dAMP phosphotransferase | dADP + ADP <=> ATP + dAMP | intracellular | 2.7.4.11, 2.7.4.3 | BPI_I1260 or BPI_I759 | -
ATP:pyruvate 2-O-phosphotransferase | pyruvate + ATP <=> H(+) + ADP + phosphoenolpyruvate | intracellular | 2.7.1.40 | BPI_I725 | -
GTP:pyruvate 2-O-phosphotransferase | H(+) + pyruvate + GTP <=> H(+) + GDP(2-) + phosphoenolpyruvate | intracellular | 2.7.1.40 | BPI_I725 | -
ATP:GMP phosphotransferase | H(+) + GMP(3-) + ATP <=> GDP(2-) + ADP | intracellular | 2.7.4.8 | BPI_I493 or MetaCyc_GJF0_1144_MONOMER or MetaCyc_GJF0_492_MONOMER | -
ATP:GDP phosphotransferase | H(+) + GTP + ADP <=> ATP + GDP(2-) | intracellular | 2.7.4.6, 2.7.4.8 | BPI_I725 or MetaCyc_GJF0_722_MONOMER | -
GTP phosphohydrolase | H(+) + H2O + GTP <=> H(+) + GDP(2-) + phosphate | intracellular | 3.6.1.15, 3.6.1.3, 3.6.1.5, 3.6.5.-, 3.6.5.1, 3.6.5.2, 3.6.5.3, 3.6.5.4, 3.6.5.5, 3.6.5.6, 3.6.5.n1 | MetaCyc_GJF0_1281_MONOMER or MetaCyc_GJF0_1296_MONOMER | -
dGTP:pyruvate 2-O-phosphotransferase | pyruvate + dGTP(3-) <=> H(+) + dGDP + phosphoenolpyruvate | intracellular | 2.7.1.40 | BPI_I725 | -
ATP:dGDP phosphotransferase | H(+) + ATP + dGDP <=> dGTP(3-) + ADP | intracellular | 2.7.4.6 | BPI_I725 or MetaCyc_GJF0_722_MONOMER | -
Deoxyguanosine 5'-triphosphate:DNA deoxynucleotidyltransferase (DNA-directed) | diphosphate(3-) + DNA <=> dGTP(3-) + DNA | intracellular | 2.7.7.7 | BPI_I1032 or BPI_I124 or BPI_I2 or BPI_I2115 or BPI_I2129 or BPI_I35 or BPI_I721 or BPI_I864 or BPI_II1061 or BPI_II680 | -
dGTP triphosphohydrolase | H2O + dGTP(3-) <=> H(+) + triphosphate(4-) + 2'-deoxyguanosine | intracellular | 3.1.5.1 | BPI_I912 or MetaCyc_GJF0_909_MONOMER | -
AMP:diphosphate phospho-D-ribosyltransferase | adenine + 5-phosphoribosyl diphosphate <=> diphosphate(3-) + AMP | intracellular | 2.4.2.7, 2.4.2.8 | BPI_I1594 or MetaCyc_GJF0_1592_MONOMER | -
Xanthosine-5'-phosphate:ammonia ligase (AMP-forming) | 2 H(+) + diphosphate(3-) + GMP(3-) + AMP <=> NH4(+) + 5'-xanthylate(2-) + ATP | intracellular | 6.3.4.1, 6.3.5.2 | BPI_II359 or MetaCyc_GJF0_2599_MONOMER | -
Guanine aminohydrolase | H(+) + H2O + guanine <=> NH4(+) + 9H-xanthine | intracellular | 3.5.4.3 | BPI_I388 or MetaCyc_GJF0_387_MONOMER | -
XMP:pyrophosphate phosphoribosyltransferase | 9H-xanthine + 5-phosphoribosyl diphosphate <=> diphosphate(3-) + 5'-xanthylate(2-) | intracellular | 2.4.2.22, 2.4.2.8 | BPI_I2045 or BPI_I1087 or MetaCyc_GJF0_1085_MONOMER | -
GMP:diphosphate 5-phospho-alpha-D-ribosyltransferase | guanine + 5-phosphoribosyl diphosphate <=> diphosphate(3-) + GMP(3-) | intracellular | 2.4.2.22, 2.4.2.7, 2.4.2.8 | BPI_I2045 or BPI_I1087 or BPI_I1594 or MetaCyc_GJF0_2043_MONOMER | -
GTP diphosphohydrolase (diphosphate-forming) | H2O + GTP <=> H(+) + diphosphate(3-) + GMP(3-) | intracellular | 3.5.4.25, 3.6.1.19, 3.6.1.55, 3.6.1.8, 3.6.1.9 | BPI_I1110 or BPI_I176 | -
Guanosine 5'-monophosphate phosphohydrolase | guanosine + phosphate <=> GMP(3-) + H2O | intracellular | 3.1.3.1, 3.1.3.2, 3.1.3.25, 3.1.3.31, 3.1.3.5, 3.1.3.6, 3.6.1.11 | - | -
ATP:sulfate adenylyltransferase | H(+) + ATP + sulfate <=> diphosphate(3-) + adenosine 5'-phosphosulfate | intracellular | 2.7.7.4 | BPI_I194 or MetaCyc_GJF0_194_MONOMER | -
ATP:adenylylsulfate 3'-phosphotransferase | H(+) + 3'-phosphoadenosine-5'-phosphosulfate + ADP <=> adenosine 5'-phosphosulfate + ATP | intracellular | 2.7.1.25 | BPI_I196 | -
XTP pyrophosphohydrolase | H(+) + diphosphate(3-) + 5'-xanthylate(2-) <=> XTP(3-) + H2O | intracellular | 3.6.1.-, 3.6.1.19 | BPI_I176 | -
ATP diphosphohydrolase (diphosphate-forming) | H2O + ATP <=> H(+) + diphosphate(3-) + AMP | intracellular | 3.6.1.8, 6.5.1.1, 6.5.1.3 | BPI_I1110 | -
2'-Deoxyinosine-5'-triphosphate pyrophosphohydrolase | dITP + H2O <=> H(+) + diphosphate(3-) + dIMP | intracellular | 3.6.1.-, 3.6.1.19 | BPI_I176 | -
1-(5'-Phosphoribosyl)-5-amino-4-imidazolecarboxamide:pyrophosphate phosphoribosyltransferase | 5-phosphoribosyl diphosphate + 5-amino-4-imidazolecarboxyamide <=> diphosphate(3-) + 5-amino-1-(5-phospho-D-ribosyl)imidazole-4-carboxamide(2-) | intracellular | 2.4.2.7 | BPI_I1594 | -
1-(5'-Phosphoribosyl)-5-amino-4-(N-succinocarboxamide)-imidazole AMP-lyase | (2S)-2-[5-amino-1-(5-O-phosphonato-beta-D-ribosyl)imidazole-4-carboxamido]succinate <=> 5-amino-1-(5-phospho-D-ribosyl)imidazole-4-carboxamide(2-) + fumarate(2-) | intracellular | 4.3.2.2 | BPI_I885 or MetaCyc_GJF0_882_MONOMER | -
hypoxanthine:NAD+ oxidoreductase | H2O + hypoxanthine + NAD(+) <=> H(+) + NADH(2-) + 9H-xanthine | intracellular | 1.1.1.204, 1.17.1.4 | BPI_I383 or BPI_I384 or MetaCyc_GJF0_382_MONOMER or MetaCyc_GJF0_383_MONOMER | -
xanthine:NAD+ oxidoreductase | H(+) + NADH(2-) + 7,9-dihydro-1H-purine-2,6,8(3H)-trione <=> 9H-xanthine + H2O + NAD(+) | intracellular | 1.1.1.204, 1.17.1.4 | BPI_I383 or BPI_I384 | -
Xanthosine ribohydrolase | H2O + xanthosine <=> 9H-xanthine + beta-D-ribose | intracellular | 3.2.2.1 | BPI_II6 | -
Adenosine ribohydrolase | H2O + adenosine <=> adenine + beta-D-ribose | intracellular | 3.2.2.1, 3.2.2.7, 3.2.2.8 | BPI_II6 | -
Inosine ribohydrolase | H2O + inosine <=> hypoxanthine + beta-D-ribose | intracellular | 3.2.2.1, 3.2.2.2, 3.2.2.8 | BPI_II6 | -
Guanosine ribohydrolase | H2O + guanosine <=> guanine + beta-D-ribose | intracellular | 3.2.2.1, 3.2.2.2, 3.2.2.8 | BPI_II6 | -
guanosine:phosphate alpha-D-ribosyltransferase | guanine + alpha-D-ribose 1-phosphate(2-) <=> guanosine + phosphate | intracellular | 2.4.2.1, 2.4.2.15 | - | -
Hypoxanthine:oxygen oxidoreductase | H2O + hypoxanthine + dioxygen <=> 9H-xanthine + hydrogen peroxide | intracellular | 1.17.1.4, 1.17.3.2, 1.2.3.11 | BPI_I383 or BPI_I384 | -
Xanthine:oxygen oxidoreductase | hydrogen peroxide + 7,9-dihydro-1H-purine-2,6,8(3H)-trione <=> 9H-xanthine + H2O + dioxygen | intracellular | 1.17.3.2 | BPI_I383 or BPI_I384 | -
Xanthosine:orthophosphate ribosyltransferase | 9H-xanthine + alpha-D-ribose 1-phosphate(2-) <=> xanthosine + phosphate | intracellular | 2.4.2.-, 2.4.2.1 | - | -
Adenosine:phosphate alpha-D-ribosyltransferase | adenosine + phosphate <=> adenine + alpha-D-ribose 1-phosphate(2-) | intracellular | 2.4.2.1, 2.4.2.28 | BPI_II6 | -
(S)-ureidoglycolate urea-lyase (glyoxylate-forming) | urea + glyoxylate <=> (-)-ureidoglycolate | intracellular | 4.3.2.3 | MetaCyc_GJF0_534_MONOMER | -
1-(5-Phosphoribosyl)-5-amino-4-carboxyimidazole:L-aspartate ligase (ADP-forming) | H(+) + (2S)-2-[5-amino-1-(5-O-phosphonato-beta-D-ribosyl)imidazole-4-carboxamido]succinate + ADP + phosphate <=> ATP + L-aspartate(1-) + 5-amino-1-(5-phosphonato-D-ribosyl)imidazole-4-carboxylate | intracellular | 6.3.2.6 | BPI_I880 or MetaCyc_GJF0_877_MONOMER | -
5-carboxyamino-1-(5-phospho-D-ribosyl)imidazole carboxymutase | 5-amino-1-(5-phosphonato-D-ribosyl)imidazole-4-carboxylate <=> 5-carboxylatoamino-1-(5-O-phosphonato-D-ribosyl)imidazole(3-) | intracellular | 5.4.99.18 | BPI_I1804 or MetaCyc_GJF0_1802_MONOMER | -
ATP:ADP phosphatransferase | ATP + ADP <=> ATP + ADP | intracellular | 2.4.2.12, 2.7.4.6, 3.6.4.10 | BPI_I725 | -
ATP:AMP phosphotransferase | AMP + ATP <=> 2 ADP | intracellular | 2.7.4.3 | BPI_I1260 or BPI_I759 or MetaCyc_GJF0_756_MONOMER or MetaCyc_GJF0_1258_MONOMER | -
ATP:IDP phosphotransferase | H(+) + ATP + IDP <=> ITP(3-) + ADP | intracellular | 2.7.4.6 | BPI_I725 | -
5-hydroxyisourate amidohydrolase | H(+) + 5-hydroxy-2-oxo-4-ureido-2,5-dihydro-1H-imidazole-5-carboxylate <=> 5-hydroxyisouric acid + H2O | intracellular | 3.5.2.17 | BPI_I536 | -
guanosine 3'-diphosphate 5'-triphosphate 5'-phosphohydrolase | 2 H(+) + guanosine 3',5'-bis(diphosphate) + phosphate <=> H(+) + guanosine 3'-diphosphate 5'-triphosphate + H2O | intracellular | 3.6.1.11, 3.6.1.40 | BPI_I786 or BPI_II740 | -
ATP phosphohydrolase | H2O + ATP <=> H(+) + ADP + phosphate | intracellular | 3.6.3.6 | BPI_I1110 or MetaCyc_GJF0_1463_MONOMER | -
ATP:dIDP phosphotransferase | dIDP + ATP <=> dITP + ADP | intracellular | 2.7.4.6 | BPI_I725 | -

Genes: BPI_I1587, MetaCyc_GJF0_1585_MONOMER, BPI_I59, BPI_I1084, BPI_II313, BPI_II314, MetaCyc_GJF0_2553_MONOMER, BPI_I380, MetaCyc_GJF0_379_MONOMER, BPI_I476, MetaCyc_GJF0_475_MONOMER, BPI_I445, MetaCyc_GJF0_444_MONOMER, BPI_I742, BPI_I1872, MetaCyc_GJF0_739_MONOMER, BPI_I743, MetaCyc_GJF0_740_MONOMER, MetaCyc_GJF0_1870_MONOMER, BPI_I885, MetaCyc_GJF0_882_MONOMER, BPI_I880, MetaCyc_GJF0_877_MONOMER, BPI_I2226, BPI_I1257, BPI_I1289, BPI_I1290, BPI_I686, BPI_I1032, BPI_I124, BPI_I2, BPI_I2115, BPI_I2129, BPI_I35, BPI_I721, BPI_I864, BPI_II1061, BPI_II680, BPI_I725, MetaCyc_GJF0_722_MONOMER, MetaCyc_GJF0_2554_MONOMER, MetaCyc_GJF0_1082_MONOMER, BPI_I1260, BPI_I759, MetaCyc_GJF0_756_MONOMER, MetaCyc_GJF0_1258_MONOMER, BPI_I1745, MetaCyc_GJF0_1743_MONOMER, BPI_I1594, MetaCyc_GJF0_1592_MONOMER, BPI_I660, MetaCyc_GJF0_657_MONOMER, BPI_II6, BPI_II708, MetaCyc_GJF0_2948_MONOMER, BPI_II350, MetaCyc_GJF0_2590_MONOMER, BPI_II359, MetaCyc_GJF0_2599_MONOMER, BPI_I2045, MetaCyc_GJF0_2043_MONOMER, BPI_I1087, MetaCyc_GJF0_1085_MONOMER, BPI_I493, MetaCyc_GJF0_1144_MONOMER, MetaCyc_GJF0_492_MONOMER, BPI_I388, MetaCyc_GJF0_387_MONOMER, BPI_I1406, BPI_I1407, BPI_I1408, BPI_I302, BPI_I303, BPI_I304, MetaCyc_GJF0_301_MONOMER, MetaCyc_GJF0_302_MONOMER, MetaCyc_GJF0_303_MONOMER, MetaCyc_GJF0_1404_MONOMER, MetaCyc_GJF0_1405_MONOMER, MetaCyc_GJF0_1406_MONOMER, BPI_I535, MetaCyc_GJF0_534_MONOMER, BPI_I536, BPI_I786, BPI_II740, BPI_I194, MetaCyc_GJF0_194_MONOMER, BPI_I383, BPI_I384, MetaCyc_GJF0_382_MONOMER, MetaCyc_GJF0_383_MONOMER, BPI_I875, BPI_I878, BPI_I879, MetaCyc_GJF0_872_MONOMER, MetaCyc_GJF0_875_MONOMER, MetaCyc_GJF0_876_MONOMER, BPI_I1110, BPI_I176, BPI_I912, MetaCyc_GJF0_909_MONOMER, MetaCyc_GJF0_1463_MONOMER, BPI_I1805, MetaCyc_GJF0_1803_MONOMER, BPI_I1804, MetaCyc_GJF0_1802_MONOMER, BPI_I196, MetaCyc_GJF0_1281_MONOMER, MetaCyc_GJF0_1296_MONOMER

Subsystem: Purine metabolism